Perturbations to host-cell autophagy, induced by SARS-CoV-2 proteins
Organism: Sus scrofa. WikiPathways WP4936.
This pathway was inferred from Homo sapiens pathway WP4936.gpml (WP4936_r140460) with a 84.0% conversion rate.
Classified as: COVID-19; altered autophagy pathway; infectious disease pathway

Overview of perturbations to host-cell autophagy, induced by distinct proteins of SARS-CoV-2, derived from the network diffusion model and overlaid with the changes in protein levels, ubiquitination and phosphorylation induced by SARS-CoV-2 infection.
Protein phosphorylation sites were added based on information from PhosphoSitePlus (R), www.phosphosite.org.

Interactions:
- AKT1 {S477-P at Ser477} inhibits TSC2 {S981-Ub, S664-P, T1462-P, S1155-Ub}
- PKM leads to AKT1S1 {S183-P at Ser183} (dashed line)
- orf3 binds RHEB
- RHEB leads to MLST8:MTOR {S2478-P at Ser2478}:DEPTOR {S244-P at Ser244}:RPTOR {S722-P at Ser722} complex
- MLST8:MTOR {S2478-P at Ser2478}:DEPTOR {S244-P at Ser244}:RPTOR {S722-P at Ser722} complex leads to AKT1S1 {S183-P at Ser183}
- MLST8:MTOR {S2478-P at Ser2478}:DEPTOR {S244-P at Ser244}:RPTOR {S722-P at Ser722} complex leads to RPS6KB1 (dashed line)
- MLST8:MTOR {S2478-P at Ser2478}:DEPTOR {S244-P at Ser244}:RPTOR {S722-P at Ser722} complex leads to LARP1 {S766-P at Ser766}
- MLST8:MTOR {S2478-P at Ser2478}:DEPTOR {S244-P at Ser244}:RPTOR {S722-P at Ser722} complex inhibits (ATG13, RB1CC1 {S1222-P at Ser1222}, ULK1 {S638-P, S623-P, S469-P, S556-P, T660-P})
- RPS6KB1 leads to EIF4B {S459-P, S93-P, S283-P, S422-P, S425-P, S445-P}
- RPS6KB1 leads to RPS6 {S203-Ub, K58-Ub, K143-Ub, S236-P, K149-Ub}
- LAMTOR1 {S98-P at Ser98, K20-Ub at Lys20, S27-P at Ser27, S144-P at Ser144, S42-P at Ser42} leads to MLST8:MTOR {S2478-P at Ser2478}:DEPTOR {S244-P at Ser244}:RPTOR {S722-P at Ser722} complex
- GSK3 leads to TSC2 {S981-Ub, S664-P, T1462-P, S1155-Ub}
- GSK3 inhibits RHEB
- PRKAA2 inhibits MLST8:MTOR {S2478-P at Ser2478}:DEPTOR {S244-P at Ser244}:RPTOR {S722-P at Ser722} complex
- VPS41 -- RAB7A {S72-P at Ser72}
- VPS39 -- RAB7A {S72-P at Ser72}
- DEPTOR {S244-P at Ser244} inhibits MTOR {S2478-P at Ser2478}
- orf3 binds HOPS COMPLEX (VPS16:VPS11:VPS41:VPS18:VPS33A {K278-Ub}:VPS39 complex)
- HOPS COMPLEX (VPS16:VPS11:VPS41:VPS18:VPS33A {K278-Ub}:VPS39 complex) leads to VAMP8 {K47-Ub, K59-Ub}
- VPS33A {K278-Ub} -- SNAREs
- Phagophore [nucleus] leads to Autophagosome/ Late endosome (promoted by CALCOCO2, TMEM59 {K302-Ub, K287-Ub, K315-Ub}, PPP1R9A, OPTN {K435-Ub, K424-Ub, K448-Ub, S526-P}, (ATG13, RB1CC1 {S1222-P at Ser1222}, ULK1 {S638-P, S623-P, S469-P, S556-P, T660-P}), SQSTM1 {S272-P, S306-P}, GABARAPL2 {K13-Ub} (itself with ATG4A, ATG7, ATG3); inhibited by RPS6 {S203-Ub, K58-Ub, K143-Ub, S236-P, K149-Ub}; with ATG5:ATG12:ATG16L1 complex (itself promoted by ATG2B {S1767-P, S255-P, S497-P, S1579-P}))
- Autophagosome/ Late endosome leads to Autophago lysosome (promoted by VAMP8 {K47-Ub, K59-Ub}, Lysosome)
- orf3 binds TAX1BP1
- orf3 binds GABARAPL2 {K13-Ub}
- GABARAPL2 {K13-Ub} -- MAP1LC3B {K42-Ub}
- nsp6 binds PPP1R9A
- nsp6 binds ATG9A {S656-P, S828-P}
- nsp6 binds NBR1
- ATG9A {S656-P, S828-P} leads to Phagophore (dashed line)
- Binding binds Binding

Also drawn, without a connecting line: LAMP2 {K402-Ub}; APOB

Genes and proteins (45): MLST8, ATG5, VPS16, VPS11, LARP1, ATG13, PRKAA2, TAX1BP1, PKM, SQSTM1, PPP1R9A, OPTN, MAP1LC3B, ATG7, RAB7A, VPS41, CALCOCO2, GABARAPL2, ATG4A, MTOR, RPS6KB1, ATG3, DEPTOR, RPS6, ATG12, AKT1, RB1CC1, VPS18, AKT1S1, ATG16L1, RHEB, RPTOR, ULK1, VPS33A, ATG9A, VPS39, TSC2, EIF4B, LAMP2, APOB, NBR1, VAMP8, TMEM59, LAMTOR1, ATG2B

Diagram labels: Cargo sequestration; Fusion
Notes on components:
- PPP1R9A: Also known as NRB1
- orf3: orf3 has no identifiers, but orf3a and orf3b do, and orf3a is the only one with enough amino acids to be structure in Figure 3
Literature for components:
- nsp6: PMID 33845483
References:
- Alexey Stukalov, Virginie Girault, Vincent Grass, Valter Bergant, Ozge Karayel, Christian Urban, Darya A. Haas, Yiqi Huang, Lila Oubraham, Anqi Wang, Sabri M. Hamad, Antonio Piras, Maria Tanzer, Fynn M. Hansen, Thomas Enghleitner, Maria Reinecke, Teresa M. Lavacca, Rosina Ehmann, Roman Wölfel, Jörg Jores, Bernhard Kuster, Ulrike Protzer, Roland Rad, John Ziebuhr, Volker Thiel, Pietro Scaturro, Matthias Mann, Andreas Pichlmair (2020) Multi-level proteomics reveals host-perturbation strategies of SARS-CoV-2 and SARS-CoV Nature. PMID 33845483